Glucosinolate biosynthesis in Vibrio sp. (strain Ex25)
Subsystem of Path2Models BMID000000141783, a genome-scale metabolic model of Vibrio sp. (strain Ex25). It holds 3 reactions and 4 genes.
The model assigns no subsystems; reactions are grouped by the KEGG pathway of their KEGG reaction, so a group may be only a fragment of its pathway. Arrows are two-way because the pipeline did not curate directions.

reaction | equation | compartment | EC | gene rule | PMID
L-Valine:2-oxoglutarate aminotransferase | 3-methyl-2-oxobutanoate + L-glutamate <-> L-valine zwitterion + 2-oxoglutarate | intracellular | 2.6.1.42, 2.6.1.6 | ilvE or VEA_RS01960 or VEA_RS12425 or MetaCyc_GJJG_442_MONOMER | -
L-Isoleucine:2-oxoglutarate aminotransferase | 2-oxoglutarate + L-isoleucine zwitterion <-> (S)-3-methyl-2-oxovalerate + L-glutamate | intracellular | 2.6.1.42, 2.6.1.67 | ilvE or MetaCyc_GJJG_442_MONOMER | -
L-Leucine:2-oxoglutarate aminotransferase | 4-methyl-2-oxopentanoate + L-glutamate <-> L-leucine zwitterion + 2-oxoglutarate | intracellular | 2.6.1.42, 2.6.1.6, 2.6.1.67 | ilvE or MetaCyc_GJJG_442_MONOMER | -